Organism: Amnibacterium setariae. Proteins placed by automatic annotation (unreviewed entries).

Sub-pathway: D-ribose 5-phosphate from beta-D-ribopyranose
Step 2 of 2: ribokinase (EC 2.7.1.15). Genes: rbsK (D1781_16540, A0A3A1TWL9)
  D-ribose + ATP = D-ribose 5-phosphate + ADP + H(+) [RHEA:13697]

Pathway: D-ribose degradation (carbohydrate metabolism) in Amnibacterium setariae.
